Pathway: Ether lipid metabolism - Egretta garzetta (little egret)
KEGG pathway egz00565
Organism: Egretta garzetta (little egret) (Eukaryotes > Animals > Birds > other Neoaves)
The steps and any description are KEGG's general ones. This genome's genes are matched to them by orthology.
Only part of this genome's gene assignments is listed here.
Class: Metabolism > Lipid metabolism

[Sulfoglycolipids biosynthesis, ceramide/1-alkyl-2-acylglycerol => sulfatide/seminolipid (module M00067, complete in this genome)]
(1) N-Acylsphingosine => Galactosylceramide. UDP-alpha-D-galactose + N-Acylsphingosine <=> UDP + Galactosylceramide (R01500, EC 2.4.1.47). Catalysed by ceramide galactosyltransferase: 104127441, 104129123, 104135946.
(2) Galactosylceramide => Sulfatide. 3'-Phosphoadenylyl sulfate + Galactosylceramide <=> Adenosine 3',5'-bisphosphate + Sulfatide (R04017, EC 2.8.2.11). Catalysed by galactosylceramide sulfotransferase: GAL3ST1 (104129879).
(3) New starting compound: 1-Alkyl-2-acylglycerol => Galactosyl-1-alkyl-2-acylglycerol. 1-Alkyl-2-acylglycerol + UDP-alpha-D-galactose <=> Galactosyl-1-alkyl-2-acylglycerol + UDP (R10804, EC 2.4.1.47). Catalysed by ceramide galactosyltransferase: 104127441, 104129123, 104135946.
(4) Galactosyl-1-alkyl-2-acylglycerol => Seminolipid. 3'-Phosphoadenylyl sulfate + Galactosyl-1-alkyl-2-acylglycerol <=> Adenosine 3',5'-bisphosphate + Seminolipid (R10805, EC 2.8.2.11). Catalysed by galactosylceramide sulfotransferase: GAL3ST1.

[Further reactions]
* 1-(1-Alkenyl)-sn-glycero-3-phosphocholine => sn-Glycero-3-phosphocholine. 1-(1-Alkenyl)-sn-glycero-3-phosphocholine + H2O <=> Aldehyde + sn-Glycero-3-phosphocholine (R02745, EC 3.3.2.2). Catalysed by alkenylglycerophosphocholine hydrolase: TMEM86A (104123167).
* sn-Glycero-3-phosphoethanolamine => 1-(1-Alkenyl)-sn-glycero-3-phosphoethanolamine. 1-(1-Alkenyl)-sn-glycero-3-phosphoethanolamine + H2O <=> Aldehyde + sn-Glycero-3-phosphoethanolamine (R03415, EC 3.3.2.2). Catalysed by alkenylglycerophosphocholine hydrolase: TMEM86A.
* O-1-Alk-1-enyl-2-acyl-sn-glycero-3-phosphoethanolamine => 1-(1-Alkenyl)-sn-glycero-3-phosphoethanolamine. O-1-Alk-1-enyl-2-acyl-sn-glycero-3-phosphoethanolamine + H2O <=> 1-(1-Alkenyl)-sn-glycero-3-phosphoethanolamine + Carboxylate (R07379, EC 3.1.1.4). Catalysed by secretory phospholipase A2: 104126649, PLA2G10 (104126980), PLA2G12B (104128395), PLA2G1B (104129858), PROCA1 (104131850), 104133103, 104133105, 104133164, PLA2G12A (104135505); phospholipase B1, membrane-associated: PLB1 (104135638); cytosolic phospholipase A2: PLA2G4A (104124554), 104127552, PLA2G4F (104127553), PLA2G4B (104127570), 104127574, 104127575, 104127576, 104127577, 104127578; calcium-independent phospholipase A2: PLA2G6 (104134317).
* 1-(1-Alkenyl)-sn-glycero-3-phosphoethanolamine => 1-(1-Alkenyl)-sn-glycerol. 1-(1-Alkenyl)-sn-glycero-3-phosphoethanolamine + H2O <=> 1-(1-Alkenyl)-sn-glycerol + Ethanolamine phosphate (R07380, EC 3.1.4.-). Catalysed by ectonucleotide pyrophosphatase/phosphodiesterase family member 6: ENPP6 (104129429).
* 1-(1-Alkenyl)-sn-glycero-3-phosphoethanolamine => 1-(1-Alkenyl)-sn-glycero-3-phosphate. 1-(1-Alkenyl)-sn-glycero-3-phosphoethanolamine + H2O <=> 1-(1-Alkenyl)-sn-glycero-3-phosphate + Ethanolamine (R07388, EC 3.1.4.39). Catalysed by ectonucleotide pyrophosphatase/phosphodiesterase family member 2: ENPP2 (104123707); lysophospholipase D: GDPD1 (104121887).
* O-1-Alk-1-enyl-2-acyl-sn-glycero-3-phosphoethanolamine <=> 1-Alkenyl-2-acylglycerol. O-1-Alk-1-enyl-2-acyl-sn-glycero-3-phosphoethanolamine + CMP <=> 1-Alkenyl-2-acylglycerol + CDP-ethanolamine (R07384, EC 2.7.8.1). Catalysed by ethanolaminephosphotransferase: 104126864, SELENOI (104130908); choline/ethanolamine phosphotransferase: CEPT1 (104121991).
* O-1-Alk-1-enyl-2-acyl-sn-glycero-3-phosphoethanolamine => 2-Acyl-1-(1-alkenyl)-sn-glycero-3-phosphate. O-1-Alk-1-enyl-2-acyl-sn-glycero-3-phosphoethanolamine + H2O <=> 2-Acyl-1-(1-alkenyl)-sn-glycero-3-phosphate + Ethanolamine (R07385, EC 3.1.4.4). Catalysed by phospholipase D1/2: PLD1 (104132470); phospholipase D3/4: PLD4 (104125652), PLD3 (104134733).
* 1-Alkyl-2-acetyl-sn-glycerol => 2-Acetyl-1-alkyl-sn-glycero-3-phosphocholine. CDP-choline + 1-Alkyl-2-acetyl-sn-glycerol <=> CMP + 2-Acetyl-1-alkyl-sn-glycero-3-phosphocholine (R04321, EC 2.7.8.2). Catalysed by diacylglycerol cholinephosphotransferase: CHPT1 (104135594); choline/ethanolamine phosphotransferase: CEPT1.
* 2-Acetyl-1-alkyl-sn-glycero-3-phosphocholine => 1-Organyl-2-lyso-sn-glycero-3-phosphocholine. 2-Acetyl-1-alkyl-sn-glycero-3-phosphocholine + H2O <=> 1-Organyl-2-lyso-sn-glycero-3-phosphocholine + Acetate (R04452, EC 3.1.1.47). Catalysed by platelet-activating factor acetylhydrolase: PLA2G7 (104126996), PAFAH2 (104134956); platelet-activating factor acetylhydrolase IB subunit alpha: PAFAH1B1 (104121952); platelet-activating factor acetylhydrolase IB subunit beta/gamma: PAFAH1B2 (104124568).
* 1-Organyl-2-lyso-sn-glycero-3-phosphocholine => 2-Acetyl-1-alkyl-sn-glycero-3-phosphocholine. Acetyl-CoA + 1-Organyl-2-lyso-sn-glycero-3-phosphocholine <=> CoA + 2-Acetyl-1-alkyl-sn-glycero-3-phosphocholine (R03437, EC 2.3.1.67). Catalysed by lysophosphatidylcholine acyltransferase / lyso-PAF acetyltransferase: LPCAT2 (104125183), LPCAT1 (104128509).
* 1-Organyl-2-lyso-sn-glycero-3-phosphocholine => 1-Radyl-2-acyl-sn-glycero-3-phosphocholine. Acyl-CoA + 1-Organyl-2-lyso-sn-glycero-3-phosphocholine <=> CoA + 1-Radyl-2-acyl-sn-glycero-3-phosphocholine (R03438, EC 2.3.1.23). Catalysed by lysophosphatidylcholine acyltransferase / lyso-PAF acetyltransferase: LPCAT2, LPCAT1.
* 1-Radyl-2-acyl-sn-glycero-3-phosphocholine => 1-Organyl-2-lyso-sn-glycero-3-phosphocholine. 1-Radyl-2-acyl-sn-glycero-3-phosphocholine + H2O <=> 1-Organyl-2-lyso-sn-glycero-3-phosphocholine + Carboxylate (R07387, EC 3.1.1.4). Catalysed by secretory phospholipase A2: 104126649, PLA2G10, PLA2G12B, PLA2G1B, PROCA1, 104133103, 104133105, 104133164, PLA2G12A; phospholipase B1, membrane-associated: PLB1; cytosolic phospholipase A2: PLA2G4A, 104127552, PLA2G4F, PLA2G4B, 104127574, 104127575, 104127576, 104127577, 104127578; calcium-independent phospholipase A2: PLA2G6.
* 2-Acyl-1-alkyl-sn-glycero-3-phosphate => 1-Alkyl-2-acylglycerol. 2-Acyl-1-alkyl-sn-glycero-3-phosphate + H2O <=> 1-Alkyl-2-acylglycerol + Orthophosphate (R04162, EC 3.1.3.4). Catalysed by phospholipid phosphatase: PLPP3 (104123890), PLPP2 (104124383), PLPP1 (104134698).
* 1-Alkyl-2-acylglycerol => 1-Alkyl-2-acylglycerophosphoethanolamine. CDP-ethanolamine + 1-Alkyl-2-acylglycerol <=> CMP + 1-Alkyl-2-acylglycerophosphoethanolamine (R06364, EC 2.7.8.1). Catalysed by ethanolaminephosphotransferase: 104126864, SELENOI; choline/ethanolamine phosphotransferase: CEPT1.
* 1-Alkyl-2-acylglycerophosphoethanolamine => O-1-Alk-1-enyl-2-acyl-sn-glycero-3-phosphoethanolamine. 1-Alkyl-2-acylglycerophosphoethanolamine + 2 Ferrocytochrome b5 + Oxygen + 2 H+ <=> O-1-Alk-1-enyl-2-acyl-sn-glycero-3-phosphoethanolamine + 2 Ferricytochrome b5 + 2 H2O (R04571, EC 1.14.19.77). Catalysed by plasmanylethanolamine desaturase: PEDS1 (104132157).
* 1-Alkyl-2-acylglycerol => 1-Radyl-2-acyl-sn-glycero-3-phosphocholine. 1-Alkyl-2-acylglycerol + CDP-choline <=> 1-Radyl-2-acyl-sn-glycero-3-phosphocholine + CMP (R07389, EC 2.7.8.2). Catalysed by diacylglycerol cholinephosphotransferase: CHPT1; choline/ethanolamine phosphotransferase: CEPT1.
* Acylglycerone phosphate => O-Alkylglycerone phosphate. Acylglycerone phosphate + Long-chain alcohol <=> O-Alkylglycerone phosphate + Long-chain acid anion (R04311, EC 2.5.1.26). Catalysed by alkyldihydroxyacetonephosphate synthase: AGPS (104132708).

[Modules complete in this genome]
* Sulfoglycolipids biosynthesis, ceramide/1-alkyl-2-acylglycerol => sulfatide/seminolipid (M00067)
